Organism: Chondrus crispus
Source: MapMan bin assignment (Mercator4 X4, Ensembl Plants 39)

Genes assigned to this bin (1):
- CHC_T00007214001 (hypothetical protein)

MapMan bin: RNA biosynthesis > RNA polymerase II-dependent transcription > pre-initiation complex > TFIIh basal transcription factor complex > TFB2-type subunit
Identifier: 15.3.2.6.5
Parent bin: RNA biosynthesis > RNA polymerase II-dependent transcription > pre-initiation complex > TFIIh basal transcription factor complex
